# Multi-process regulation > SnRK1-kinase regulatory system > SnRK1 protein kinase complex > regulatory subunit betagamma

Organism: Oryza brachyantha
Source: MapMan bin assignment (PLAZA 5.0)

Genes assigned to this bin (1):
- LOC102722755 (sucrose nonfermenting 4-like protein)

Identifier: 27.3.1.4
Parent bin: Multi-process regulation > SnRK1-kinase regulatory system > SnRK1 protein kinase complex
